Pathway: DNA replication - Cutibacterium avidum
KEGG pathway pra03030
Organism: Cutibacterium avidum (Prokaryotes > Bacteria > Actinomycetota > Cutibacterium)
Derived from the reference map by orthology, which does not show that the pathway is active here.
Class: Genetic Information Processing > Replication and repair

A complex network of interacting proteins and enzymes is required for DNA replication. Generally, DNA replication follows a multistep enzymatic pathway. At the DNA replication fork, a DNA helicase (DnaB or MCM complex) precedes the DNA synthetic machinery and unwinds the duplex parental DNA in cooperation with the SSB or RPA. On the leading strand, replication occurs continuously in a 5 to 3 direction, whereas on the lagging strand, DNA replication occurs discontinuously by synthesis and joining of short Okazaki fragments. In prokaryotes, the leading strand replication apparatus consists of a DNA polymerase (pol III core), a sliding clamp (beta), and a clamp loader (gamma delta complex). The DNA primase (DnaG) is needed to form RNA primers. Normally, during replication of the lagging-strand DNA template, an RNA primer is removed either by an RNase H or by the 5 to 3 exonuclease activity of DNA pol I, and the DNA ligase joins the Okazaki fragments. In eukaryotes, three DNA polymerases (alpha, delta, and epsilon) have been identified. DNA primase forms a permanent complex with DNA polymerase alpha. PCNA and RFC function as a clamp and a clamp loader. FEN 1 and RNase H1 remove the RNA from the Okazaki fragments and DNA ligase I joins the DNA.

Genes:
PALO_02330: DNA polymerase [K02342; EC 2.7.7.7]
PALO_07220: hypothetical protein [K02342; EC 2.7.7.7]
dnaE (PALO_05220): DNA polymerase III subunit alpha [K02337; EC 2.7.7.7]
PALO_09530: DNA polymerase III, subunit gamma and tau [K02343; EC 2.7.7.7]
PALO_09345: DNA polymerase III subunit delta' [K02341; EC 2.7.7.7]
PALO_06575: DNA polymerase III subunit delta [K02340; EC 2.7.7.7]
PALO_10525: DNA polymerase III subunit beta [K02338; EC 2.7.7.7]
PALO_11090: replicative DNA helicase [K02314; EC 5.6.2.3]
PALO_06265: DNA primase [K02316; EC 2.7.7.101]
PALO_02990: ssDNA-binding protein [K03111]
PALO_11180: ssDNA-binding protein [K03111]
PALO_02945: single-stranded DNA-binding protein [K03111]
PALO_02315: ribonuclease H [K03469; EC 3.1.26.4]
PALO_03935: ribonuclease HII [K03470; EC 3.1.26.4]
PALO_06945: DNA polymerase I [K02335; EC 2.7.7.7]
PALO_03055: DNA ligase [K01972; EC 6.5.1.2]
